Peroxisomal fatty acid beta-oxidation in Aspergillus cristatus

Class: Lipid metabolism. Proteins placed by automatic annotation (unreviewed entries).

Member: acyl-CoA oxidase (EC 1.3.3.6). Genes: SI65_10005 (A0A1E3B0S7)
  a 2,3-saturated acyl-CoA + O2 = a (2E)-enoyl-CoA + H2O2 [RHEA:38959]
